UDP-N-acetyl-alpha-D-glucosamine biosynthesis in Thermococcus eurythermalis

Class: Nucleotide-sugar biosynthesis. Proteins placed by automatic annotation (unreviewed entries).

Sub-pathway: UDP-N-acetyl-alpha-D-glucosamine from N-acetyl-alpha-D-glucosamine 1-phosphate
Step 1 of 1: UDP-N-acetylglucosamine diphosphorylase (EC 2.7.7.23); glucosamine-1-phosphate N-acetyltransferase (EC 2.3.1.157). Genes: TEU_07655 (A0A097QUR3)
  N-acetyl-alpha-D-glucosamine 1-phosphate + UTP + H(+) = UDP-N-acetyl-alpha-D-glucosamine + diphosphate [RHEA:13509]
  alpha-D-glucosamine 1-phosphate + acetyl-CoA = N-acetyl-alpha-D-glucosamine 1-phosphate + CoA + H(+) [RHEA:13725]
